One subsystem of EMBL GEMs Halolactibacillus alkaliphilus CGMCC 1 6843, a genome-scale metabolic model of Halolactibacillus alkaliphilus CGMCC 1 6843: 4 reactions.
The model file names no subsystems; reactions are grouped by the subsystem or pathway that their identifiers have in BiGG, VMH, KEGG or MetaCyc, so a group may be only a fragment of its pathway.

1. Stearoyl CoA desaturase  n C180CoA   n C181CoA, EC 1.14.19.1
   H+ + NADPH + O2 + Stearoyl-CoA (n-C18:0CoA) => 2 H2O + NADP+ + Octadecenoyl-CoA (n-C18:1CoA)  (cytosol)

2. FAO10
   ATP + 9 CoA + 7 FAD + 8 H2O + 8 NAD+ + Octadecenoate (n-C18:1) => 9 Acetyl-CoA + AMP + 7 FADH2 + 8 H+ + 8 NADH + Diphosphate  (cytosol)

3. FAO11
   ATP + 8 CoA + 6 FAD + 7 H2O + Hexadecenoate (n-C16:1) + 7 NAD+ => 8 Acetyl-CoA + AMP + 6 FADH2 + 7 H+ + 7 NADH + Diphosphate  (cytosol)

4. PLCD
   H2O + Phosphatidyl 1D myo inositol => 1,2-Diacyl-sn-glycerol (dihexadecanoyl, n-C16:0) + H+ + 1D-myo-Inositol 1-phosphate  (cytosol)

Subsystem: Fatty Acid Metabolism